One subsystem of Path2Models BMID000000140710, a genome-scale metabolic model of Shigella boydii serotype 18 (strain CDC 3083-94 / BS512): 45 reactions and 67 genes.
The model assigns no subsystems; reactions are grouped by the KEGG pathway of their KEGG reaction, so a group may be only a fragment of its pathway. Arrows are two-way because the pipeline did not curate directions.

reaction | equation | compartment | EC | gene rule | PMID
GDP-L-fucose:NADP+ 4-oxidoreductase (3,5-epimerizing) | H(+) + GDP-4-dehydro-6-deoxy-alpha-D-mannose(2-) + NADPH <=> GDP-beta-L-fucose(2-) + NADP(+) | intracellular | 1.1.1.271 | SbBS512_E1180 or MetaCyc_GI0O_1179_MONOMER | -
UDP-N-acetylmuramate:NADP+ oxidoreductase | H(+) + UDP-N-acetyl-3-O-(1-carboxylatovinyl)-alpha-D-glucosamine + NADPH <=> NADP(+) + UDP-N-acetyl-alpha-D-muramate | intracellular | 1.1.1.158 | SbBS512_E4460 or MetaCyc_GI0O_4455_MONOMER | -
UDP-N-acetylmuramate:NADP+ oxidoreductase | H(+) + NADH(2-) + UDP-N-acetyl-3-O-(1-carboxylatovinyl)-alpha-D-glucosamine <=> UDP-N-acetyl-alpha-D-muramate + NAD(+) | intracellular | 1.1.1.158 | SbBS512_E4460 | -
UDP-glucose:NAD+ 6-oxidoreductase | H2O + UDP-D-glucose(2-) + 2 NAD(+) <=> 3 H(+) + 2 NADH(2-) + UDP-alpha-D-glucuronate(3-) | intracellular | 1.1.1.22 | SbBS512_E1203 or MetaCyc_GI0O_1202_MONOMER | -
UDP-N-acetyl-D-mannosamine:NAD+ 1-oxidoreductase | H2O + 2 NAD(+) + UDP-N-acetyl-alpha-D-mannosamine <=> 3 H(+) + 2 NADH(2-) + UDP-N-acetyl-alpha-D-mannosaminouronate | intracellular | 1.1.1.336 | SbBS512_E4134 | -
R07658 | NAD(+) + UDP-alpha-D-glucuronate(3-) <=> NADH(2-) + CO(2) + UDP-beta-L-threo-pentopyranos-4-ulose(2-) | intracellular | 1.1.1.305 | SbBS512_E2631 or MetaCyc_GI0O_2630_MONOMER | -
R07659 | UDP-4-amino-4-deoxy-beta-L-arabinose + 2-oxoglutarate <=> UDP-beta-L-threo-pentopyranos-4-ulose(2-) + L-glutamate | intracellular | 2.6.1.87 | MetaCyc_GI0O_4128_MONOMER | -
L-glutamine:D-fructose-6-phosphate isomerase (deaminating) | L-glutamine zwitterion + beta-D-fructofuranose 6-phosphate(2-) <=> 2-ammonio-2-deoxy-D-glucopyranose 6-phosphate(1-) + L-glutamate | intracellular | 2.6.1.16 | SbBS512_E4192 or SbBS512_E0573 or SbBS512_E2203 or MetaCyc_GI0O_4188_MONOMER | -
D-glucosamine-6-phosphate aminohydrolase (ketol isomerizing) | H2O + 2-ammonio-2-deoxy-D-glucopyranose 6-phosphate(1-) <=> NH4(+) + beta-D-fructofuranose 6-phosphate(2-) | intracellular | 3.5.99.6 | SbBS512_E0573 or SbBS512_E2203 or SbBS512_E4192 or MetaCyc_GI0O_570_MONOMER | -
alpha-D-Glucose 6-phosphate ketol-isomerase | beta-D-fructofuranose 6-phosphate(2-) <=> alpha-D-glucose 6-phosphate(2-) | intracellular | 5.3.1.9 | SbBS512_E4530 or MetaCyc_GI0O_4525_MONOMER | -
Protein-N(pai)-phosphohistidine:sugar N(pai)-phosphotransferase | 2 H(+) + alpha-D-glucose 6-phosphate(2-) + Protein histidine <=> D-glucopyranose + Protein N(pi)-phospho-L-histidine | intracellular | 2.7.1.69 | SbBS512_E1809 or SbBS512_E2223 or SbBS512_E2763 | -
Protein-N(pai)-phosphohistidine:sugar N(pai)-phosphotransferase | 2 H(+) + D-mannopyranose 6-phosphate(2-) + Protein histidine <=> D-mannopyranose + Protein N(pi)-phospho-L-histidine | intracellular | 2.7.1.69 | SbBS512_E2083 or SbBS512_E2084 or SbBS512_E2085 | -
Protein-N(pai)-phosphohistidine:sugar N(pai)-phosphotransferase | 2 H(+) + N-acetyl-beta-muramate 6-phosphate + Protein histidine <=> N-acetylmuramate + Protein N(pi)-phospho-L-histidine | intracellular | 2.7.1.69 | SbBS512_E2763 or SbBS512_E2801 | -
Protein-N(pai)-phosphohistidine:sugar N(pai)-phosphotransferase | 2 H(+) + N-acetyl-D-glucosamine 6-phosphate + Protein histidine <=> N-acetyl-D-glucosamine + Protein N(pi)-phospho-L-histidine | intracellular | 2.7.1.69 | SbBS512_E0571 | -
chitobiose N-acetylglucosaminohydrolase | N,N'-diacetylchitobiose + H2O <=> 2 N-acetyl-D-glucosamine | intracellular | 3.2.1.52 | SbBS512_E2216 or MetaCyc_GI0O_2218_MONOMER | -
ATP:D-mannose 6-phosphotransferase | H(+) + D-mannopyranose 6-phosphate(2-) + ADP <=> D-mannopyranose + ATP | intracellular | 2.7.1.1, 2.7.1.7 | SbBS512_E2083 or SbBS512_E2084 or SbBS512_E2085 | -
alpha-D-Glucose 1-phosphate 1,6-phosphomutase | alpha-D-glucose 6-phosphate(2-) <=> alpha-D-glucose 1-phosphate(2-) | intracellular | 5.4.2.10, 5.4.2.2, 5.4.2.5, 5.4.2.6, 5.4.2.8 | SbBS512_E0562 or MetaCyc_GI0O_559_MONOMER | -
UTP:alpha-D-glucose-1-phosphate uridylyltransferase | H(+) + diphosphate(3-) + UDP-D-glucose(2-) <=> H(+) + UTP (3-) + alpha-D-glucose 1-phosphate(2-) | intracellular | 2.7.7.9 | SbBS512_E1191 or SbBS512_E1401 or MetaCyc_GI0O_1190_MONOMER or MetaCyc_GI0O_1401_MONOMER | -
UDP-glucose:alpha-D-galactose-1-phosphate uridylyltransferase | alpha-D-galactose 1-phosphate(2-) + UDP-D-glucose(2-) <=> alpha-D-glucose 1-phosphate(2-) + UDP-alpha-D-galactose | intracellular | 2.7.7.12 | SbBS512_E0679 or MetaCyc_GI0O_676_MONOMER | -
ATP:alpha-D-glucose-1-phosphate adenylyltransferase | H(+) + ATP + alpha-D-glucose 1-phosphate(2-) <=> diphosphate(3-) + ADP-D-glucose | intracellular | 2.7.7.27 | SbBS512_E3894 or MetaCyc_GI0O_3895_MONOMER | -
GTP:alpha-D-mannose-1-phosphate guanylyltransferase | H(+) + GTP + alpha-D-mannose 1-phosphate(2-) <=> diphosphate(3-) + GDP-alpha-D-mannose | intracellular | 2.7.7.13 | SbBS512_E1183 or MetaCyc_GI0O_1182_MONOMER | -
GDP-mannose 4,6-hydro-lyase (GDP-4-dehydro-6-deoxy-D-mannose-forming) | H2O + GDP-4-dehydro-6-deoxy-alpha-D-mannose(2-) <=> GDP-alpha-D-mannose | intracellular | 4.2.1.47 | SbBS512_E1179 or MetaCyc_GI0O_1178_MONOMER | -
GDP:D-mannose-1-phosphate guanylyltransferase | H(+) + GDP-alpha-D-mannose + phosphate <=> H(+) + GDP(2-) + alpha-D-mannose 1-phosphate(2-) | intracellular | 2.7.7.22 | SbBS512_E1183 or MetaCyc_GI0O_1182_MONOMER | -
D-mannose 6-phosphate 1,6-phosphomutase | alpha-D-mannose 1-phosphate(2-) <=> D-mannopyranose 6-phosphate(2-) | intracellular | 5.4.2.8 | SbBS512_E1184 or MetaCyc_GI0O_1183_MONOMER | -
D-mannose-6-phosphate aldose-ketose-isomerase | beta-D-fructofuranose 6-phosphate(2-) <=> D-mannopyranose 6-phosphate(2-) | intracellular | 5.3.1.8 | SbBS512_E1799 or MetaCyc_GI0O_1801_MONOMER | -
UTP:N-acetyl-alpha-D-glucosamine-1-phosphate uridylyltransferase | H(+) + diphosphate(3-) + UDP-N-acetyl-alpha-D-glucosamine(2-) <=> H(+) + UTP (3-) + N-acetyl-alpha-D-glucosamine 1-phosphate(2-) | intracellular | 2.7.7.23 | SbBS512_E4191 or MetaCyc_GI0O_4187_MONOMER | -
Acetyl-CoA:D-glucosamine-1-phosphate N-acetyltransferase | H(+) + CoA + N-acetyl-alpha-D-glucosamine 1-phosphate(2-) <=> acetyl-CoA(4-) + alpha-D-glucosamine 1-phosphate(1-) | intracellular | 2.3.1.157 | SbBS512_E4191 or MetaCyc_GI0O_4187_MONOMER | -
acetyl-CoA:D-glucosamine-6-phosphate N-acetyltransferase | H(+) + CoA + N-acetyl-D-glucosamine 6-phosphate <=> acetyl-CoA(4-) + 2-ammonio-2-deoxy-D-glucopyranose 6-phosphate(1-) | intracellular | 2.3.1.4 | SbBS512_E0574 | -
N-Acetyl-D-glucosamine-6-phosphate amidohydrolase | H2O + N-acetyl-D-glucosamine 6-phosphate <=> acetate + 2-ammonio-2-deoxy-D-glucopyranose 6-phosphate(1-) | intracellular | 3.5.1.25 | SbBS512_E0574 or MetaCyc_GI0O_571_MONOMER | -
D-Glucosamine 1-phosphate 1,6-phosphomutase | alpha-D-glucosamine 1-phosphate(1-) <=> 2-ammonio-2-deoxy-D-glucopyranose 6-phosphate(1-) | intracellular | 5.4.2.10, 5.4.2.2 | SbBS512_E3594 or MetaCyc_GI0O_3594_MONOMER | -
UTP:alpha-D-galactose-1-phosphate uridylyltransferase | H(+) + diphosphate(3-) + UDP-alpha-D-galactose <=> H(+) + UTP (3-) + alpha-D-galactose 1-phosphate(2-) | intracellular | 2.7.7.10 | SbBS512_E0679 or MetaCyc_GI0O_676_MONOMER | -
ATP:D-galactose 1-phosphotransferase | H(+) + alpha-D-galactose 1-phosphate(2-) + ADP <=> ATP + D-galactopyranose | intracellular | 2.7.1.6 | SbBS512_E0678 | -
UDP-glucose 4-epimerase | UDP-D-glucose(2-) <=> UDP-alpha-D-galactose | intracellular | 5.1.3.2 | SbBS512_E0680 or MetaCyc_GI0O_677_MONOMER | -
ATP:alpha-D-glucose 6-phosphotransferase | H(+) + alpha-D-glucose 6-phosphate(2-) + ADP <=> ATP + alpha-D-glucose | intracellular | 2.7.1.1, 2.7.1.2 | SbBS512_E2757 | -
Polyphosphate:D-glucose 6-phosphotransferase | an oligophosphate + alpha-D-glucose <=> an oligophosphate + alpha-D-glucose 6-phosphate(2-) | intracellular | 2.7.1.63 | SbBS512_E2757 | -
ATP:D-fructose 6-phosphotransferase | H(+) + ADP + beta-D-fructofuranose 6-phosphate(2-) <=> beta-D-fructofuranose + ATP | intracellular | 2.7.1.1, 2.7.1.4 | SbBS512_E0313 | -
UDP-glucuronate 4-epimerase | UDP-alpha-D-galacturonate <=> UDP-alpha-D-glucuronate(3-) | intracellular | 5.1.3.6 | SbBS512_E1204 | -
UDP-N-acetyl-D-glucosamine 2-epimerase | H2O + UDP-N-acetyl-alpha-D-glucosamine(2-) <=> H(+) + UDP + N-acetyl-alpha-D-mannosamine | intracellular | 3.2.1.-, 3.2.1.183, 5.1.3.14 | SbBS512_E4135 | -
ATP:N-acyl-D-mannosamine 6-phosphotransferase | H(+) + N-acetyl-D-mannosamine-6-phosphate + ADP <=> ATP + N-acetyl-alpha-D-mannosamine | intracellular | 2.7.1.59, 2.7.1.60 | SbBS512_E3554 | -
D-Mannitol:NAD+ 2-oxidoreductase | pyruvate + N-acetyl-alpha-D-mannosamine <=> N-acetylneuraminate | intracellular | 4.1.3.3 | SbBS512_E3551 | -
R07660 | H(+) + UDP-4-deoxy-4-formamido-beta-L-arabinose + (6S)-5,6,7,8-tetrahydrofolate <=> UDP-4-amino-4-deoxy-beta-L-arabinose + 10-formyltetrahydrofolate(2-) | intracellular | 2.1.2.13 | SbBS512_E2631 or MetaCyc_GI0O_2630_MONOMER | -
UDP-N-acetyl-D-glucosamine 2-epimerase | UDP-N-acetyl-alpha-D-glucosamine(2-) <=> UDP-N-acetyl-alpha-D-mannosamine | intracellular | 5.1.3.14 | SbBS512_E4135 or MetaCyc_GI0O_4133_MONOMER | -
Phosphoenolpyruvate:UDP-N-acetyl-D-glucosamine 1-carboxyvinyl-transferase | UDP-N-acetyl-alpha-D-glucosamine(2-) + phosphoenolpyruvate <=> UDP-N-acetyl-3-O-(1-carboxylatovinyl)-alpha-D-glucosamine + phosphate | intracellular | 2.5.1.7 | SbBS512_E3581 or MetaCyc_GI0O_3581_MONOMER | -
N-Acetyl-D-glucosamine 6-phosphate 2-epimerase | N-acetyl-D-glucosamine 6-phosphate <=> N-acetyl-D-mannosamine-6-phosphate | intracellular | 5.1.3.9 | SbBS512_E3553 or MetaCyc_GI0O_3552_MONOMER | -
N-acetylmuramate 6-phosphate hydro-lyase (N-acetyl-D-glucosamine 6-phosphate forming) | (R)-lactate + N-acetyl-D-glucosamine 6-phosphate <=> N-acetyl-beta-muramate 6-phosphate + H2O | intracellular | 4.2.1.126 | SbBS512_E2800 or MetaCyc_GI0O_2797_MONOMER | -

Genes: SbBS512_E1809, SbBS512_E2223, SbBS512_E2763, SbBS512_E4530, MetaCyc_GI0O_4525_MONOMER, SbBS512_E0562, MetaCyc_GI0O_559_MONOMER, SbBS512_E2757, SbBS512_E1191, SbBS512_E1401, MetaCyc_GI0O_1190_MONOMER, MetaCyc_GI0O_1401_MONOMER, SbBS512_E1203, MetaCyc_GI0O_1202_MONOMER, SbBS512_E2083, SbBS512_E2084, SbBS512_E2085, SbBS512_E0313, SbBS512_E1799, MetaCyc_GI0O_1801_MONOMER, SbBS512_E1184, MetaCyc_GI0O_1183_MONOMER, SbBS512_E1180, MetaCyc_GI0O_1179_MONOMER, SbBS512_E1179, MetaCyc_GI0O_1178_MONOMER, SbBS512_E1183, MetaCyc_GI0O_1182_MONOMER, SbBS512_E0680, MetaCyc_GI0O_677_MONOMER, SbBS512_E0679, MetaCyc_GI0O_676_MONOMER, SbBS512_E0678, SbBS512_E4192, SbBS512_E0573, SbBS512_E2203, MetaCyc_GI0O_4188_MONOMER, SbBS512_E1204, SbBS512_E3894, MetaCyc_GI0O_3895_MONOMER, SbBS512_E4191, MetaCyc_GI0O_4187_MONOMER, SbBS512_E4135, SbBS512_E3554, MetaCyc_GI0O_570_MONOMER, SbBS512_E0574, MetaCyc_GI0O_571_MONOMER, SbBS512_E3594, MetaCyc_GI0O_3594_MONOMER, SbBS512_E2631, MetaCyc_GI0O_2630_MONOMER, MetaCyc_GI0O_4133_MONOMER, SbBS512_E4134, SbBS512_E3581, MetaCyc_GI0O_3581_MONOMER, SbBS512_E4460, MetaCyc_GI0O_4455_MONOMER, SbBS512_E3553, MetaCyc_GI0O_3552_MONOMER, SbBS512_E2801, SbBS512_E2800, MetaCyc_GI0O_2797_MONOMER, SbBS512_E2216, MetaCyc_GI0O_2218_MONOMER, SbBS512_E3551, SbBS512_E0571, MetaCyc_GI0O_4128_MONOMER

Subsystem: Amino sugar and nucleotide sugar metabolism